Glycosylphosphatidylinositol-anchor biosynthesis in Oncorhynchus tshawytscha

Class: Glycolipid biosynthesis. Proteins placed by automatic annotation (unreviewed entries).

Member: phosphatidylinositol N-acetylglucosaminyltransferase (EC 2.4.1.198). Genes: PIGA (A0A8C8BQ11)
  a 1,2-diacyl-sn-glycero-3-phospho-(1D-myo-inositol) + UDP-N-acetyl-alpha-D-glucosamine = a 6-(N-acetyl-alpha-D-glucosaminyl)-1-(1,2-diacyl-sn-glycero-3-phospho)-1D-myo-inositol + UDP + H(+) [RHEA:14789]
Other members. Genes: PIGU (A0A8C8BU66), ENSOTSG00005004600.2 (A0A8C8C9A1), PIGV (A0A8C8CLH6), PIGO (A0A8C8CPR1), TMEM220 (A0A8C8D9K6), PIGN (A0A8C8GED7), PIGS (A0A8C8GJC1), TPK1 (A0A8C8HJU5), PIGP (A0A8C8HQN0), PIGL (A0A8C8IH58), ENSOTSG00005038447.2 (A0A8C8ILF3), PIGM (A0A8C8IQ19), PIGG (A0A8C8JTL8), PIGK (A0A8C8JYH0), PIGW (A0A8C8LP27), PIGH (A0A8C8LQH9)
